One subsystem of EMBL GEMs Paenibacillus apiarius NRRL B 23460, a genome-scale metabolic model of Paenibacillus apiarius NRRL B 23460: 13 reactions and 15 genes.
The model file names no subsystems; reactions are grouped by the subsystem or pathway that their identifiers have in BiGG, VMH, KEGG or MetaCyc, so a group may be only a fragment of its pathway.

- Cys-Gly + H2O => L-Cysteine + Glycine in the cytosol. Alanyl aminopeptidase (cys-gly) (EC 3.4.13.18), encoded by WP_087432605.1 or WP_087433193.1 or WP_087433369.1 or WP_087433439.1.
- O-Acetyl-L-serine + Reduced thioredoxin + Thiosulfate <=> Acetate + L-Cysteine + H+ + Sulfite + Oxidized thioredoxin in the cytosol. Cysteine synthase  Thiosulfate (EC 2.5.1.47, 2.5.1.49, 4.2.99.8), encoded by WP_087434354.1.
- L-Cysteine + H2O => Hydrogen sulfide + Ammonium + Pyruvate in the cytosol. Cysteine Desulfhydrase (EC 4.4.1.8), encoded by WP_087433434.1 or JSQ80_RS16100 [WP_087435035_1].
- O-Acetyl-L-serine + Hydrogen sulfide => Acetate + L-Cysteine + H+ in the cytosol. Cysteine synthase (EC 2.5.1.65), encoded by WP_087433286.1 or WP_087434354.1.
- L-Cysteine => L-Alanine + Sulfur in the cytosol. Cysteine desulfurase, encoded by WP_087432605.1.
- 2-Oxoglutarate + L-Cysteine <=> L-Glutamate + Mercaptopyruvate in the cytosol. Cysteine transaminase (EC 2.6.1.3), encoded by WP_087432652.1.
- O-Acetyl-L-serine + Hydrogen sulfide => Acetate + L-Cysteine in the cytosol. Cysteine synthase (EC 2.5.1.47, 2.5.1.65), encoded by WP_087434354.1.
- ATP + GTP + H2O + Sulfate => Adenosine 5'-phosphosulfate + GDP + Phosphate + Diphosphate in the cytosol. Sulfate adenyltransferase (EC 2.7.7.4), encoded by tuf [WP_087432356_1].
- Adenosine 5'-phosphosulfate + ATP => ADP + H+ + 3'-Phosphoadenylyl sulfate in the cytosol. Adenylyl-sulfate kinase (EC 2.7.1.25), encoded by WP_087435810.1.
- 3'-Phosphoadenylyl sulfate + Reduced thioredoxin => 2 H+ + Adenosine 3',5'-bisphosphate + Sulfite + Oxidized thioredoxin in the cytosol. Phosphoadenylyl-sulfate reductase (thioredoxin) (EC 1.8.4.8), encoded by JSQ80_RS07705 [WP_087432332_1] or trxA [WP_087435972_1].
- H2O + Adenosine 3',5'-bisphosphate => AMP + Phosphate in the cytosol. 3',5'-bisphosphate nucleotidase (EC 3.1.3.7), no gene assigned.
- Acetyl-CoA + L-Serine <=> O-Acetyl-L-serine + CoA in the cytosol. Serine O-acetyltransferase (EC 2.3.1.30), encoded by WP_087432373.1.
- O-Acetyl-L-serine + Thiosulfate => Acetate + S-Sulfo-L-cysteine in the cytosol. O-acetyl-L-serine sulfhydrylase (EC 2.5.1.47), encoded by fliI [WP_087432839_1] or WP_087433434.1 or WP_087434354.1.

Subsystem: Cysteine Metabolism